# RNA biosynthesis > RNA polymerase II-dependent transcription > transcription initiation > TFIIh basal transcription factor complex > core module > component TFB1

Organism: Ananas comosus
Source: MapMan bin assignment (PLAZA 5.0)

Genes assigned to this bin (1):
- Aco006519

Identifier: 15.3.3.5.1.4
Parent bin: RNA biosynthesis > RNA polymerase II-dependent transcription > transcription initiation > TFIIh basal transcription factor complex > core module
